# Protein export - Ehrlichia canis
KEGG pathway ecn03060
Organism: Ehrlichia canis (Prokaryotes > Bacteria > Alphaproteobacteria > Ehrlichia)
The steps and any description are KEGG's general ones. This genome's genes are matched to them by orthology.
Class: Genetic Information Processing > Folding, sorting and degradation

The protein export is the active transport of proteins from the cytoplasm to the exterior of the cell, or to the periplasmic compartment in Gram-negative bacteria. The sec dependent pathway is the general protein export system that transports newly synthesized proteins into or across the cell membrane. The translocation channel is formed from a conserved trimeric membrane protein complex, called the Sec61/SecY complex. The twin-arginine translocation (Tat) pathway is another protein transport system that transports folded proteins in bacteria, archaea, and chloroplasts. Many Tat systems comprise three functionally different membrane proteins, TatA, TatB, and TatC, but TatA and TatE seem to have overlapping functions, with TatA having by far the more important role.

## Genes
  Ecaj_0593: protein translocase subunit secY/sec61 alpha [K03076]
  Ecaj_0163: protein translocase subunit secE/sec61 gamma [K03073]
  Ecaj_0115: protein translocase subunit secG [K03075]
  Ecaj_0883: SecD/SecF/SecDF export membrane protein [K03072]
  Ecaj_0058: protein translocase subunit secF [K03074]
  Ecaj_0814: protein translocase subunit yajC [K03210]
  Ecaj_0293: protein translocase subunit yidC [K03217]
  Ecaj_0921: protein translocase subunit secA [K03070; EC 7.4.2.8]
  Ecaj_0777: protein translocase subunit secB [K03071]
  Ecaj_0551: signal recognition particle subunit FFH/SRP54 (srp54) [K03106; EC 3.6.5.4]
  SRP RNA (Ecaj_R0042): RNA component of signal recognition particle [K01983]
  Ecaj_0889: signal recognition particle-docking protein FtsY [K03110]
  Ecaj_0244: Twin-arginine translocation protein TatA/E [K03116]
  Ecaj_0305: hypothetical protein [K03116]
  Ecaj_0470: Twin-arginine translocating C-subunit [K03118]
  Ecaj_0362: signal peptidase I, Serine peptidase, MEROPS family S26A [K03100; EC 3.4.21.89]
  Ecaj_0852: signal peptidase II, Aspartic peptidase, MEROPS family A08 [K03101; EC 3.4.23.36]
